Organism: [Enterobacter] lignolyticus SCF1. Proteins placed by automatic annotation (unreviewed entries).

Member: aconitate hydratase (EC 4.2.1.3); 2-methylcitrate dehydratase (EC 4.2.1.79). Genes: Entcl_1377 (E3GAA6)
  citrate = D-threo-isocitrate [RHEA:10336]
  (2S,3S)-2-methylcitrate = 2-methyl-cis-aconitate + H2O [RHEA:17725]
Member: aconitate hydratase (EC 4.2.1.3); 2-methylisocitrate dehydratase (EC 4.2.1.99). Genes: Entcl_3608 (E3G952)
  citrate = D-threo-isocitrate [RHEA:10336]
  (2S,3R)-3-hydroxybutane-1,2,3-tricarboxylate = 2-methyl-cis-aconitate + H2O [RHEA:17941]
Member: methylisocitrate lyase (EC 4.1.3.30). Genes: prpB (Entcl_1379, E3GAA8)
  (2S,3R)-3-hydroxybutane-1,2,3-tricarboxylate = pyruvate + succinate [RHEA:16809]

Pathway: propanoate degradation (organic acid metabolism) in [Enterobacter] lignolyticus SCF1.
